One subsystem of 343874.12 (emmamglass/ProbioticsAndWomensHealth), a genome-scale metabolic model of Empedobacter falsenii: 3 reactions and 2 genes.
The model file names no subsystems; reactions are grouped by the subsystem or pathway that their identifiers have in BiGG, VMH, KEGG or MetaCyc, so a group may be only a fragment of its pathway.
Identifiers like efal:FH779_02870 are KEGG genes, often of other species, which seem to stand in for this genome's matching genes.

reaction | equation | compartment | EC | gene rule | PMID
rxn07689 | (+)-7-Isojasmonic acid CoA + Acetyl-CoA ⇌ 3-Oxo-OPC4-CoA + CoA | cytosol | 2.3.1.16 | efal:FH779_02870 or fsn:GS03_00116 | -
rxn07681 | OPC6-CoA + Acetyl-CoA ⇌ 3-Oxo-OPC8-CoA + CoA | cytosol | 2.3.1.16 | efal:FH779_02870 or fsn:GS03_00116 | -
rxn07685 | OPC4-CoA + Acetyl-CoA ⇌ 3-Oxo-OPC6-CoA + CoA | cytosol | 2.3.1.16 | efal:FH779_02870 or fsn:GS03_00116 | -

Genes: efal:FH779_02870, fsn:GS03_00116

Subsystem: alpha-Linolenic acid metabolism